EMBL GEMs Methylovulum miyakonense HT12: Membrane bioenergetics
Organism: Methylovulum miyakonense HT12
3 reactions and 1 gene.
The model file names no subsystems; reactions are grouped by the subsystem or pathway that their identifiers have in BiGG, VMH, KEGG or MetaCyc, so a group may be only a fragment of its pathway.

1. FMN reductase  NADPH dependent (FMNRy)
   FMN + H+ + NADPH -> NADP+ + Flavin mononucleotide reduced  (cytosol)

2. NADH dehydrogenase  Menaquinone 7  no proton (NADH4)
   H+ + NADH + Menaquinone 7 -> NAD+ + Menaquinol 7  (cytosol)
   Genes: WP_019868007.1

3. Nitrate reductase (NTR3B)
   2 H+ [cytosol] + Nitrate [cytosol] + Menaquinol 7 [cytosol] -> H2O [cytosol] + Nitrite [cytosol] + 2 H+ [extracellular space] + Menaquinone 7 [cytosol]